A KEGG organism pathway
Organism: Ornithinimicrobium avium (Prokaryotes > Bacteria > Actinomycetota > Ornithinimicrobium)
The steps and any description are KEGG's general ones. This genome's genes are matched to them by orthology.
Only part of this genome's gene assignments is listed here.

Reactions:
UDP-N-acetyl-alpha-D-glucosamine => UDP-N-acetyl-3-(1-carboxyvinyl)-D-glucosamine. Phosphoenolpyruvate + UDP-N-acetyl-alpha-D-glucosamine <=> UDP-N-acetyl-3-(1-carboxyvinyl)-D-glucosamine + Orthophosphate (R00660, EC 2.5.1.7). Catalysed by UDP-N-acetylglucosamine 1-carboxyvinyltransferase: DV701_03615.
UDP-N-acetyl-3-(1-carboxyvinyl)-D-glucosamine => UDP-N-acetylmuramate. UDP-N-acetylmuramate + NAD+ <=> UDP-N-acetyl-3-(1-carboxyvinyl)-D-glucosamine + NADH + H+ (R03191, EC 1.3.1.98). Catalysed by UDP-N-acetylmuramate dehydrogenase: DV701_13350, DV701_16715.
UDP-N-acetylmuramate => UDP-N-acetylmuramoyl-L-alanine. ATP + UDP-N-acetylmuramate + L-Alanine <=> ADP + Orthophosphate + UDP-N-acetylmuramoyl-L-alanine (R03193, EC 6.3.2.8). Catalysed by UDP-N-acetylmuramate--alanine ligase: murC (DV701_05560).
UDP-N-acetylmuramoyl-L-alanine => UDP-N-acetylmuramoyl-L-alanyl-D-glutamate. ATP + UDP-N-acetylmuramoyl-L-alanine + D-Glutamate <=> ADP + Orthophosphate + UDP-N-acetylmuramoyl-L-alanyl-D-glutamate (R02783, EC 6.3.2.9). Catalysed by UDP-N-acetylmuramoylalanine--D-glutamate ligase: DV701_05575.
UDP-N-acetylmuramoyl-L-alanyl-gamma-D-glutamyl-L-lysine + D-Alanyl-D-alanine => UDPMurNAc(oyl-L-Ala-D-gamma-Glu-L-Lys-D-Ala-D-Ala). ATP + UDP-N-acetylmuramoyl-L-alanyl-gamma-D-glutamyl-L-lysine + D-Alanyl-D-alanine <=> ADP + Orthophosphate + UDPMurNAc(oyl-L-Ala-D-gamma-Glu-L-Lys-D-Ala-D-Ala) (R04573, EC 6.3.2.10). Catalysed by UDP-N-acetylmuramoyl-tripeptide--D-alanyl-D-alanine ligase: DV701_05585.
UDPMurNAc(oyl-L-Ala-D-gamma-Glu-L-Lys-D-Ala-D-Ala) + di-trans,poly-cis-Undecaprenyl phosphate => MurAc(oyl-L-Ala-D-gamma-Glu-L-Lys-D-Ala-D-Ala)-diphospho-undecaprenol. UDPMurNAc(oyl-L-Ala-D-gamma-Glu-L-Lys-D-Ala-D-Ala) + di-trans,poly-cis-Undecaprenyl phosphate <=> UMP + MurAc(oyl-L-Ala-D-gamma-Glu-L-Lys-D-Ala-D-Ala)-diphospho-undecaprenol (R05629, EC 2.7.8.13). Catalysed by phospho-N-acetylmuramoyl-pentapeptide-transferase: DV701_05580.
MurAc(oyl-L-Ala-D-gamma-Glu-L-Lys-D-Ala-D-Ala)-diphospho-undecaprenol => Undecaprenyl-diphospho-N-acetylmuramoyl-(N-acetylglucosamine)-L-alanyl-gamma-D-glutamyl-L-lysyl-D-alanyl-D-alanine. MurAc(oyl-L-Ala-D-gamma-Glu-L-Lys-D-Ala-D-Ala)-diphospho-undecaprenol + UDP-N-acetyl-alpha-D-glucosamine <=> Undecaprenyl-diphospho-N-acetylmuramoyl-(N-acetylglucosamine)-L-alanyl-gamma-D-glutamyl-L-lysyl-D-alanyl-D-alanine + UDP (R05662, EC 2.4.1.227). Catalysed by UDP-N-acetylglucosamine--N-acetylmuramyl-(pentapeptide) pyrophosphoryl-undecaprenol N-acetylglucosamine transferase: murG (DV701_05565).
Undecaprenyl-diphospho-N-acetylmuramoyl-(N-acetylglucosamine)-L-alanyl-gamma-D-glutamyl-L-lysyl-D-alanyl-D-alanine => Undecaprenyl-diphospho-N-acetylmuramoyl-(N-acetylglucosamine)-L-alanyl-D-isoglutaminyl-L-lysyl-D-alanyl-D-alanine. ATP + Undecaprenyl-diphospho-N-acetylmuramoyl-(N-acetylglucosamine)-L-alanyl-gamma-D-glutamyl-L-lysyl-D-alanyl-D-alanine + Ammonia <=> ADP + Orthophosphate + Undecaprenyl-diphospho-N-acetylmuramoyl-(N-acetylglucosamine)-L-alanyl-D-isoglutaminyl-L-lysyl-D-alanyl-D-alanine (R05030, EC 6.3.5.13). Catalysed by lipid II isoglutaminyl synthase (glutamine-hydrolysing): DV701_17655.
Undecaprenyl-diphospho-N-acetylmuramoyl-(N-acetylglucosamine)-L-alanyl-gamma-D-glutamyl-L-lysyl-D-alanyl-D-alanine => Undecaprenyl-diphospho-N-acetylmuramoyl-(N-acetylglucosamine)-L-alanyl-gamma-D-glutamyl-L-lysyl-(L-alanyl)-D-alanyl-D-alanine. L-Alanyl-tRNA + Undecaprenyl-diphospho-N-acetylmuramoyl-(N-acetylglucosamine)-L-alanyl-gamma-D-glutamyl-L-lysyl-D-alanyl-D-alanine <=> tRNA(Ala) + Undecaprenyl-diphospho-N-acetylmuramoyl-(N-acetylglucosamine)-L-alanyl-gamma-D-glutamyl-L-lysyl-(L-alanyl)-D-alanyl-D-alanine (R08779, EC 2.3.2.10). Catalysed by serine/alanine adding enzyme: DV701_14665, DV701_14675.
UDP-N-acetylmuramoyl-L-alanyl-D-glutamate => UDP-N-acetylmuramoyl-L-alanyl-gamma-D-glutamyl-meso-2,6-diaminopimelate. ATP + UDP-N-acetylmuramoyl-L-alanyl-D-glutamate + meso-2,6-Diaminoheptanedioate <=> ADP + Orthophosphate + UDP-N-acetylmuramoyl-L-alanyl-gamma-D-glutamyl-meso-2,6-diaminopimelate (R02788, EC 6.3.2.13). Catalysed by UDP-N-acetylmuramoyl-L-alanyl-D-glutamate--2,6-diaminopimelate ligase: DV701_13415.
UDP-N-acetylmuramoyl-L-alanyl-gamma-D-glutamyl-meso-2,6-diaminopimelate + D-Alanyl-D-alanine => UDP-N-acetylmuramoyl-L-alanyl-D-glutamyl-6-carboxy-L-lysyl-D-alanyl-D-alanine. ATP + UDP-N-acetylmuramoyl-L-alanyl-gamma-D-glutamyl-meso-2,6-diaminopimelate + D-Alanyl-D-alanine <=> ADP + Orthophosphate + UDP-N-acetylmuramoyl-L-alanyl-D-glutamyl-6-carboxy-L-lysyl-D-alanyl-D-alanine (R04617, EC 6.3.2.10). Catalysed by UDP-N-acetylmuramoyl-tripeptide--D-alanyl-D-alanine ligase: DV701_05585.
UDP-N-acetylmuramoyl-L-alanyl-D-glutamyl-6-carboxy-L-lysyl-D-alanyl-D-alanine + di-trans,poly-cis-Undecaprenyl phosphate => Undecaprenyl-diphospho-N-acetylmuramoyl-L-alanyl-D-glutamyl-meso-2,6-diaminopimeloyl-D-alanyl-D-alanine. UDP-N-acetylmuramoyl-L-alanyl-D-glutamyl-6-carboxy-L-lysyl-D-alanyl-D-alanine + di-trans,poly-cis-Undecaprenyl phosphate <=> UMP + Undecaprenyl-diphospho-N-acetylmuramoyl-L-alanyl-D-glutamyl-meso-2,6-diaminopimeloyl-D-alanyl-D-alanine (R05630, EC 2.7.8.13). Catalysed by phospho-N-acetylmuramoyl-pentapeptide-transferase: DV701_05580.
Undecaprenyl-diphospho-N-acetylmuramoyl-L-alanyl-D-glutamyl-meso-2,6-diaminopimeloyl-D-alanyl-D-alanine => Undecaprenyl-diphospho-N-acetylmuramoyl-(N-acetylglucosamine)-L-alanyl-D-glutamyl-meso-2,6-diaminopimeloyl-D-alanyl-D-alanine. Undecaprenyl-diphospho-N-acetylmuramoyl-L-alanyl-D-glutamyl-meso-2,6-diaminopimeloyl-D-alanyl-D-alanine + UDP-N-acetyl-alpha-D-glucosamine <=> Undecaprenyl-diphospho-N-acetylmuramoyl-(N-acetylglucosamine)-L-alanyl-D-glutamyl-meso-2,6-diaminopimeloyl-D-alanyl-D-alanine + UDP (R05032, EC 2.4.1.227). Catalysed by UDP-N-acetylglucosamine--N-acetylmuramyl-(pentapeptide) pyrophosphoryl-undecaprenol N-acetylglucosamine transferase: murG.
UDP-N-acetyl-3-(1-carboxyvinyl)-D-glucosamine => UDP-N-acetylmuramate. UDP-N-acetylmuramate + NADP+ <=> UDP-N-acetyl-3-(1-carboxyvinyl)-D-glucosamine + NADPH + H+ (R03192, EC 1.3.1.98). Catalysed by UDP-N-acetylmuramate dehydrogenase: DV701_13350, DV701_16715.
D-Alanine <=> D-Alanyl-D-alanine. ATP + 2 D-Alanine <=> ADP + Orthophosphate + D-Alanyl-D-alanine (R01150, EC 6.3.2.4). Catalysed by D-alanine-D-alanine ligase: DV701_00450.
trans,trans-Farnesyl diphosphate => di-trans,poly-cis-Undecaprenyl diphosphate. trans,trans-Farnesyl diphosphate + 8 Isopentenyl diphosphate <=> di-trans,poly-cis-Undecaprenyl diphosphate + 8 Diphosphate (R06447, EC 2.5.1.31). Catalysed by undecaprenyl diphosphate synthase: DV701_01260.
di-trans,poly-cis-Undecaprenyl diphosphate => di-trans,poly-cis-Undecaprenyl phosphate. di-trans,poly-cis-Undecaprenyl diphosphate + H2O <=> di-trans,poly-cis-Undecaprenyl phosphate + Orthophosphate (R05627, EC 3.6.1.27). Catalysed by undecaprenyl-diphosphatase: DV701_06900.

Other genes on the map:
DV701_05590: penicillin-binding protein 2 [K03587; EC 3.4.16.4]
ftsW (DV701_05570): putative lipid II flippase FtsW [K03588; EC 2.4.99.28]
DV701_12385: FtsW\/RodA\/SpoVE family cell cycle protein [K03588; EC 2.4.99.28]
DV701_06845: penicillin-binding protein [K05515; EC 3.4.16.4]
DV701_00955: rod shape-determining protein RodA [K05837; EC 2.4.99.28]
DV701_14495: hypothetical protein [K07259; EC 3.4.16.4, 3.4.21.-]
DV701_09380: D-alanyl-D-alanine carboxypeptidase family protein [K07260; EC 3.4.17.14]

Name of this pathway: Peptidoglycan biosynthesis - Ornithinimicrobium avium
KEGG pathway orn00550
Class: Metabolism > Glycan biosynthesis and metabolism

Peptidoglycan is a macromolecule made of long aminosugar strands cross-linked by short peptides. It forms the cell wall in bacteria surrounding the cytoplasmic membrane. The glycan strands are typically comprised of repeating N-acetylglucosamine (GlcNAc) and N-acetylmuramic acid (MurNAc) disaccharides. Each MurNAc is linked to a peptide of three to five amino acid residues. Disaccharide subunits are first assembled on the cytoplasmic side of the bacterial membrane on a polyisoprenoid anchor (lipid I and II). Polymerization of disaccharide subunits by transglycosylases and cross-linking of glycan strands by transpeptidases occur on the other side of the membrane. Bacterial cell wall biosynthesis inhibitors form a major class of antibiotics.
